Protein homeostasis > ubiquitin-proteasome system > ubiquitin-fold protein deconjugation > UFM deconjugation
Triticum aestivum, MapMan bin assignment (PLAZA 5.0)

Identifier: 19.2.3.4
Parent bin: Protein homeostasis > ubiquitin-proteasome system > ubiquitin-fold protein deconjugation
Child terms with annotated genes: Protein homeostasis > ubiquitin-proteasome system > ubiquitin-fold protein deconjugation > UFM deconjugation > UFM1-specific protease (3)

Protein homeostasis > ubiquitin-proteasome system > ubiquitin-fold protein deconjugation > UFM deconjugation > UFM1-specific protease (3):
- LOC123147850 (probable Ufm1-specific protease)
- LOC123158978 (probable Ufm1-specific protease)
- LOC123164568 (probable Ufm1-specific protease)
